A KEGG organism pathway
Organism: Mus musculus (house mouse) (Eukaryotes > Animals > Mammals > Rodents)

Reaction sequence 1
1. Dolichyl phosphate => N-Acetyl-D-glucosaminyldiphosphodolichol. UDP-N-acetyl-alpha-D-glucosamine + Dolichyl phosphate <=> UMP + N-Acetyl-D-glucosaminyldiphosphodolichol (R05969, EC 2.7.8.15). Catalysed by UDP-N-acetylglucosamine--dolichyl-phosphate N-acetylglucosaminephosphotransferase: Dpagt1 (13478).
2. N-Acetyl-D-glucosaminyldiphosphodolichol => N,N'-Chitobiosyldiphosphodolichol. UDP-N-acetyl-D-glucosamine + N-Acetyl-D-glucosaminyldiphosphodolichol <=> UDP + N,N'-Chitobiosyldiphosphodolichol (R05970, EC 2.4.1.141). Catalysed by beta-1,4-N-acetylglucosaminyltransferase: Glt28d2 (320302), Alg13 (67574); beta-1,4-N-acetylglucosaminyltransferase: Alg14 (66789).
3. N,N'-Chitobiosyldiphosphodolichol => (GlcNAc)2 (Man)1 (PP-Dol)1. GDP-D-mannose + N,N'-Chitobiosyldiphosphodolichol <=> GDP + G00003 (R05972, EC 2.4.1.142). Catalysed by beta-1,4-mannosyltransferase: Alg1 (208211).
4. (GlcNAc)2 (Man)1 (PP-Dol)1 => (GlcNAc)2 (Man)2 (PP-Dol)1. GDP-D-mannose + G00003 <=> GDP + G00004 (R05973, EC 2.4.1.132). Catalysed by alpha-1,3/alpha-1,6-mannosyltransferase: Alg2 (56737).
5. (GlcNAc)2 (Man)2 (PP-Dol)1 => (GlcNAc)2 (Man)3 (PP-Dol)1. GDP-D-mannose + G00004 <=> GDP + G00005 (R06238, EC 2.4.1.257). Catalysed by alpha-1,3/alpha-1,6-mannosyltransferase: Alg2.
6. (GlcNAc)2 (Man)3 (PP-Dol)1 => (GlcNAc)2 (Man)4 (PP-Dol)1. G00005 + GDP-D-mannose <=> G10526 + GDP (R06127, EC 2.4.1.131). Catalysed by alpha-1,2-mannosyltransferase: Alg11 (207958).
7. (GlcNAc)2 (Man)4 (PP-Dol)1 => (GlcNAc)2 (Man)5 (PP-Dol)1. G10526 + GDP-D-mannose <=> G00006 + GDP (R06128, EC 2.4.1.131). Catalysed by alpha-1,2-mannosyltransferase: Alg11.
8. (GlcNAc)2 (Man)5 (PP-Dol)1 => (GlcNAc)2 (Man)6 (PP-Dol)1. Dolichyl phosphate D-mannose + G00006 <=> Dolichyl phosphate + G10595 (R06258, EC 2.4.1.258). Catalysed by alpha-1,3-mannosyltransferase: Alg3 (208624).
9. (GlcNAc)2 (Man)6 (PP-Dol)1 => (GlcNAc)2 (Man)7 (PP-Dol)1. Dolichyl phosphate D-mannose + G10595 <=> Dolichyl phosphate + G10596 (R06259, EC 2.4.1.259). Catalysed by alpha-1,2-mannosyltransferase: Alg9 (102580).
10. (GlcNAc)2 (Man)7 (PP-Dol)1 => (GlcNAc)2 (Man)8 (PP-Dol)1. Dolichyl phosphate D-mannose + G10596 <=> Dolichyl phosphate + G10597 (R06260, EC 2.4.1.260). Catalysed by alpha-1,6-mannosyltransferase: Alg12 (223774).
11. (GlcNAc)2 (Man)8 (PP-Dol)1 => (GlcNAc)2 (Man)9 (PP-Dol)1. Dolichyl phosphate D-mannose + G10597 <=> Dolichyl phosphate + G00007 (R06261, EC 2.4.1.261). Catalysed by alpha-1,2-mannosyltransferase: Alg9.
12. From the substrate of step 1: Dolichyl phosphate => Dolichyl beta-D-glucosyl phosphate. UDP-glucose + Dolichyl phosphate <=> UDP + Dolichyl beta-D-glucosyl phosphate (R01005, EC 2.4.1.117). Catalysed by dolichyl-phosphate beta-glucosyltransferase: Alg5 (66248).
13. Dolichyl beta-D-glucosyl phosphate + (GlcNAc)2 (Man)9 (PP-Dol)1 => (Glc)1 (GlcNAc)2 (Man)9 (PP-Dol)1. Dolichyl D-glucosyl phosphate + G00007 <=> Dolichyl phosphate + G10598 (R06262, EC 2.4.1.267). Catalysed by alpha-1,3-glucosyltransferase: Alg6 (320438).
14. (Glc)1 (GlcNAc)2 (Man)9 (PP-Dol)1 => (Glc)2 (GlcNAc)2 (Man)9 (PP-Dol)1. Dolichyl D-glucosyl phosphate + G10598 <=> Dolichyl phosphate + G10599 (R06263, EC 2.4.1.265). Catalysed by alpha-1,3-glucosyltransferase: Alg8 (381903).
15. (Glc)2 (GlcNAc)2 (Man)9 (PP-Dol)1 => (Glc)3 (GlcNAc)2 (Man)9 (PP-Dol)1. Dolichyl D-glucosyl phosphate + G10599 <=> Dolichyl phosphate + G00008 (R06264, EC 2.4.1.256). Catalysed by alpha-1,2-glucosyltransferase: Alg10 (380959).

Reaction sequence 2
1. (GlcNAc)3 (Man)5 (Asn)1 => (GlcNAc)3 (Man)3 (Asn)1. G00013 + 2 H2O <=> G00014 + 2 alpha-D-Mannose (R05984, EC 3.2.1.114). Catalysed by alpha-mannosidase II: Man2a2 (140481), Man2a1 (17158).
2. (GlcNAc)3 (Man)3 (Asn)1 => (GlcNAc)4 (Man)3 (Asn)1. UDP-N-acetyl-D-glucosamine + G00014 <=> UDP + G00015 (R05985, EC 2.4.1.143). Catalysed by alpha-1,6-mannosyl-glycoprotein beta-1,2-N-acetylglucosaminyltransferase: Mgat2 (217664).
3. (GlcNAc)4 (Man)3 (Asn)1 => (GlcNAc)5 (Man)3 (Asn)1. UDP-N-acetyl-D-glucosamine + G00015 <=> UDP + G00019 (R05986, EC 2.4.1.144). Catalysed by beta-1,4-mannosyl-glycoprotein beta-1,4-N-acetylglucosaminyltransferase: Mgat3 (17309).
4. From the product of step 2: (GlcNAc)4 (Man)3 (Asn)1 => (GlcNAc)5 (Man)3 (Asn)1. UDP-N-acetyl-D-glucosamine + G00015 <=> UDP + G00020 (R05987, EC 2.4.1.145). Catalysed by alpha-1,3-mannosylglycoprotein beta-1,4-N-acetylglucosaminyltransferase A/B: Mgat4b (103534), Mgat4a (269181), Mgat4d (67555).
5. (GlcNAc)5 (Man)3 (Asn)1 => (GlcNAc)6 (Man)3 (Asn)1. UDP-N-acetyl-D-glucosamine + G00020 <=> UDP + G00021 (R05991, EC 2.4.1.155). Catalysed by alpha-1,3(6)-mannosylglycoprotein beta-1,6-N-acetyl-glucosaminyltransferase: Mgat5 (107895); mannosyl alpha-1,6-glycoprotein beta-1,6-N-acetyl-glucosaminyltransferase, isozyme B: Mgat5b (268510).
6. (GlcNAc)6 (Man)3 (Asn)1 => (GlcNAc)7 (Man)3 (Asn)1. UDP-N-acetyl-D-glucosamine + G00021 <=> UDP + G00022 (R05992, EC 2.4.1.201). Catalysed by alpha-1,3-mannosylglycoprotein beta-1,4-N-acetylglucosaminyltransferase C: Mgat4c (67569).
7. From the product of step 2: (GlcNAc)4 (Man)3 (Asn)1 => Core fucose. GDP-L-fucose + G00015 <=> GDP + Core fucose (R05988, EC 2.4.1.68). Catalysed by glycoprotein 6-alpha-L-fucosyltransferase: Fut8 (53618).
8. Core fucose => (Gal)2 (GlcNAc)4 (LFuc)1 (Man)3 (Asn)1. 2 UDP-D-galactose + Core fucose <=> 2 UDP + G00017 (R05989, EC 2.4.1.38). Catalysed by beta-1,4-galactosyltransferase 1: B4galt1 (14595); beta-1,4-galactosyltransferase 2: B4galt2 (53418); beta-1,4-galactosyltransferase 3: B4galt3 (57370).
9. (Gal)2 (GlcNAc)4 (LFuc)1 (Man)3 (Asn)1 => DS 3. 2 CMP-N-acetylneuraminate + G00017 <=> 2 CMP + DS 3 (R05990, EC 2.4.3.1). Catalysed by beta-galactoside alpha-2,6-sialyltransferase (sialyltransferase 1): St6gal1 (20440).

Reaction sequence 3
1. (Glc)3 (GlcNAc)2 (Man)9 (Asn)1 => (Glc)2 (GlcNAc)2 (Man)9 (Asn)1. H2O + G00009 <=> beta-D-Glucose + G00171 (R05979, EC 3.2.1.106). Catalysed by mannosyl-oligosaccharide glucosidase: Mogs (57377).
2. (Glc)2 (GlcNAc)2 (Man)9 (Asn)1 => (Glc)1 (GlcNAc)2 (Man)9 (Asn)1. H2O + G00171 <=> D-Glucose + G00010 (R05980, EC 3.2.1.207). Catalysed by mannosyl-oligosaccharide alpha-1,3-glucosidase: Ganab (14376).
3. (Glc)1 (GlcNAc)2 (Man)9 (Asn)1 => (GlcNAc)2 (Man)9 (Asn)1. H2O + G00010 <=> D-Glucose + G00011 (R05981, EC 3.2.1.207). Catalysed by mannosyl-oligosaccharide alpha-1,3-glucosidase: Ganab.
4. (GlcNAc)2 (Man)9 (Asn)1 => (GlcNAc)2 (Man)8 (Asn)1. H2O + G00011 <=> D-Mannose + G10694 (R06722, EC 3.2.1.209). Catalysed by endoplasmic reticulum Man9GlcNAc2 1,2-alpha-mannosidase: Man1b1 (227619).
5. (GlcNAc)2 (Man)8 (Asn)1 => (GlcNAc)2 (Man)5 (Asn)1. G10694 + 3 H2O <=> G00012 + 3 D-Mannose (R12479, EC 3.2.1.113). Catalysed by mannosyl-oligosaccharide alpha-1,2-mannosidase: Man1a (17155), Man1a2 (17156), Man1c1 (230815).

Further reactions
  (Glc)3 (GlcNAc)2 (Man)9 (PP-Dol)1 + Protein asparagine => Dolichyl diphosphate + (Glc)3 (GlcNAc)2 (Man)9 (Asn)1. Protein asparagine + G00008 <=> Dolichyl diphosphate + G00009 (R05976, EC 2.4.99.18). Catalysed by dolichyl-diphosphooligosaccharide---protein glycosyltransferase subunit 4: Gm19774 (102632739), Ost4 (67695); dolichyl-diphosphooligosaccharide---protein glycosyltransferase: Stt3a (16430), Stt3b (68292); dolichyl-diphosphooligosaccharide---protein glycosyltransferase subunit 1 (ribophorin I): Rpn1 (103963); dolichyl-diphosphooligosaccharide---protein glycosyltransferase subunit 2 (ribophorin II): Rpn2 (20014); dolichyl-diphosphooligosaccharide---protein glycosyltransferase subunit DAD1/OST2: Dad1 (13135); dolichyl-diphosphooligosaccharide---protein glycosyltransferase subunit DDOST/WBP1: Ddost (13200); dolichyl-diphosphooligosaccharide---protein glycosyltransferase subunit MAGT1/TUSC3: Magt1 (67075), Tusc3 (80286); oligosaccharyltransferase complex subunit OSTC: Ostc (66357); transmembrane protein 258: Tmem258 (69038); dolichyl-diphosphooligosaccharide--protein glycosyltransferase subunit KCP2: Krtcap2 (66059).
  Dolichol => Dolichyl phosphate. CTP + Dolichol <=> CDP + Dolichyl phosphate (R01018, EC 2.7.1.108). Catalysed by dolichol kinase: Dolk (227697).
  GDP-mannose + Dolichyl phosphate => Dolichyl phosphate D-mannose. GDP-mannose + Dolichyl phosphate <=> GDP + Dolichyl phosphate D-mannose (R01009, EC 2.4.1.83). Catalysed by dolichol-phosphate mannosyltransferase: Dpm1 (13480); dolichol phosphate-mannose biosynthesis regulatory protein: Dpm2 (13481); dolichol-phosphate mannosyltransferase subunit 3: Dpm3 (68563).
  (GlcNAc)2 (Man)5 (Asn)1 => (GlcNAc)3 (Man)5 (Asn)1. UDP-N-acetyl-D-glucosamine + G00012 <=> UDP + G00013 (R05983, EC 2.4.1.101). Catalysed by alpha-1,3-mannosyl-glycoprotein beta-1,2-N-acetylglucosaminyltransferase: Mgat1 (17308).
  Dolichyl diphosphate => Dolichyl phosphate. Dolichyl diphosphate + H2O <=> Dolichyl phosphate + Orthophosphate (R01004, EC 3.6.1.43). Catalysed by dolichyldiphosphatase: Dolpp1 (57170).
  Polyprenol => Dolichol. Dolichol + NADP+ <=> Polyprenol + NADPH + H+ (R12299, EC 1.3.1.94). Catalysed by 3-oxo-5-alpha-steroid 4-dehydrogenase 3 / polyprenol reductase: Srd5a3 (57357).
  Polyprenol => ditrans,polycis-Polyprenal. Polyprenol + NAD+ <=> ditrans,polycis-Polyprenal + NADH + H+ (R13402, EC 1.1.1.441). Catalysed by polyprenol dehydrogenase [NAD(P)H]: Dhrsx (236082).
  ditrans,polycis-Polyprenal => Dolichal. Dolichal + NADP+ <=> ditrans,polycis-Polyprenal + NADPH + H+ (R13444, EC 1.3.1.94). Catalysed by 3-oxo-5-alpha-steroid 4-dehydrogenase 3 / polyprenol reductase: Srd5a3.
  Dolichal => Dolichol. Dolichol + NADP+ <=> Dolichal + NADPH + H+ (R13403, EC 1.1.1.441). Catalysed by polyprenol dehydrogenase [NAD(P)H]: Dhrsx.

Interactions and regulation
  Man1b1 is linked to Man1a/Man1a2/Man1c1 (relation type not given).
  Man1a/Man1a2/Man1c1 is linked to Mgat1 (relation type not given).

Other genes on the map
  St6gal2 (240119): beta-galactoside alpha-2,6-sialyltransferase 2 [K00779; EC 2.4.3.1]

Name of this pathway: N-Glycan biosynthesis - Mus musculus (house mouse)
KEGG pathway mmu00510
Class: Metabolism > Glycan biosynthesis and metabolism

N-glycans or asparagine-linked glycans are major constituents of glycoproteins in eukaryotes. N-glycans are covalently attached to asparagine with the consensus sequence of Asn-X-Ser/Thr by an N-glycosidic bond, GlcNAc b1- Asn. Biosynthesis of N-glycans begins on the cytoplasmic face of the ER membrane with the transferase reaction of UDP-GlcNAc and the lipid-like precursor P-Dol (dolichol phosphate) to generate GlcNAc a1- PP-Dol. After sequential addition of monosaccharides by ALG glycosyltransferases, the N-glycan precursor is attached by the OST (oligosaccharyltransferase) complex to the polypeptide chain that is being synthesized and translocated through the ER membrane. The protein-bound N-glycan precursor is subsequently trimmed, extended, and modified in the ER and Golgi by a complex series of reactions catalyzed by membrane-bound glycosidases and glycosyltransferases. N-glycans thus synthesized are classified into three types: high-mannose type, complex type, and hybrid type. Defects in N-glycan biosynthesis lead to a variety of human diseases known as congenital disorders of glycosylation.

Modules complete in this genome
  N-glycan precursor biosynthesis (M00055)
  N-glycosylation by oligosaccharyltransferase (M00072)
  N-glycan precursor trimming (M00073)
  N-glycan biosynthesis, complex type (M00075)
